Organism: Neolamprologus brichardi. Proteins placed by automatic annotation (unreviewed entries).

Member: alkylglycerone-phosphate synthase (EC 2.5.1.26). Genes: ENSNBRG00000010969.1 (A0A3Q4H2Y0)
  a long chain fatty alcohol + a 1-acylglycerone 3-phosphate = a 1-O-alkylglycerone 3-phosphate + a long-chain fatty acid + H(+) [RHEA:36171]

Pathway: ether lipid biosynthesis (glycerolipid metabolism) in Neolamprologus brichardi.
